EMBL GEMs Streptococcus macacae NCTC 11558: Alternate Carbon Metabolism
Organism: Streptococcus macacae NCTC 11558
49 reactions and 34 genes.
The model file names no subsystems; reactions are grouped by the subsystem or pathway that their identifiers have in BiGG, VMH, KEGG or MetaCyc, so a group may be only a fragment of its pathway.

- (S)-Propane-1,2-diol [extracellular space] <-> (S)-Propane-1,2-diol [cytosol]. S-Propane-1,2-diol facilitated transport, no gene assigned.
- 5-Dehydro-D-gluconate + H+ + NADPH <-> D-Gluconate + NADP+ in the cytosol. 5-dehydro-D-gluconate reductase (EC 1.1.1.69), encoded by WP_003082189.1.
- D-Ribulose 5-phosphate <-> D-Arabinose 5-phosphate in the cytosol. Arabinose-5-phosphate isomerase (EC 5.3.1.13), no gene assigned.
- Arbutin 6-phosphate + H2O -> D-Glucose 6-phosphate + Hydroquinone in the cytosol. Arbutin 6-phosphate glucohydrolase (EC 3.2.1.86), encoded by WP_003081897.1.
- D-Glucose 1-phosphate <-> D-Glucose 6-phosphate in the cytosol. Phosphoglucomutase (EC 5.4.2.5), encoded by WP_003079077.1 or WP_003080942.1.
- D-Glucose 6-phosphate + UDPglucose -> H+ + Alpha,alpha'-Trehalose 6-phosphate + UDP in the cytosol. Alpha,alpha-trehalose-phosphate synthase (UDP-forming) (EC 2.4.1.15), no gene assigned.
- H2O + Alpha,alpha'-Trehalose 6-phosphate -> D-Glucose 6-phosphate + D-Glucose in the cytosol. Trehalose-6-phosphate hydrolase (EC 3.2.1.93), encoded by WP_003078767.1.
- N-Acetyl-D-mannosamine + ATP -> N-Acetyl-D-mannosamine 6-phosphate + ADP + H+ in the cytosol. N-acetyl-D-mannosamine kinase (EC 2.7.1.60), encoded by WP_003079116.1.
- N-Acetyl-D-mannosamine 6-phosphate <-> N-Acetyl-D-glucosamine 6-phosphate in the cytosol. N-acetylmannosamine 6-phosphate epimerase (EC 5.1.3.9), no gene assigned.
- D Arabinose <-> D-Ribulose in the cytosol. L-fucose isomerase (EC 5.3.1.3), encoded by WP_003082394.1.
- L-ascorbate-6-phosphate + H2O -> 3-keto-L-gulonate-6-phosphate + H+ in the cytosol. L-ascorbate 6-phosphate lactonase (EC 3.1.1.-), encoded by WP_003081393.1.
- 3-keto-L-gulonate-6-phosphate + H+ -> CO2 + L-Xylulose 5-phosphate in the cytosol. 3-keto-L-gulonate 6-phosphate decarboxylase (EC 4.1.1.85), encoded by WP_003081904.1.
- L-Xylulose 5-phosphate -> L-Ribulose 5-phosphate in the cytosol. L-xylulose 5-phosphate 3-epimerase (EC 5.1.3.22), encoded by WP_003079492.1 or WP_003080497.1.
- L-Ribulose 5-phosphate <-> D-Xylulose 5-phosphate in the cytosol. L-ribulose-phosphate 4-epimerase (EC 5.1.3.4), encoded by WP_003080497.1.
- H2O + 6pgg c -> D-Glucose 6-phosphate + D-Glucose in the cytosol. 6-phospho-beta-glucosidase, encoded by WP_003081897.1.
- Butanoyl-CoA + FAD + H2O + NAD+ -> Acetoacetyl-CoA + FADH2 + H+ + NADH in the cytosol. Fatty acid oxidation (Butanoyl-CoA ), no gene assigned.
- H2O + Sucrose 6-phosphate -> D-Fructose + D-Glucose 6-phosphate in the cytosol. Beta-fructofuranosidase (EC 3.2.1.26), encoded by WP_003082410.1.
- ATP + D-Fructose -> ADP + D-Fructose 6-phosphate + H+ in the cytosol. Hexokinase (D-fructose:ATP) (EC 2.7.1.4), encoded by WP_003082469.1.
- D-Fructose 6-phosphate + H2O -> D-Fructose + Phosphate in the cytosol. D-fructose 6-phosphate phosphatase, encoded by WP_040841709.1.
- D-Mannitol 1-phosphate + NAD+ <-> D-Fructose 6-phosphate + H+ + NADH in the cytosol. Mannitol-1-phosphate 5-dehydrogenase (EC 1.1.1.17), encoded by WP_003082134.1.
- D-Mannose 6-phosphate <-> D-Fructose 6-phosphate in the cytosol. Mannose-6-phosphate isomerase (EC 5.3.1.8), encoded by WP_003080593.1.
- ATP + D-Fructose 1-phosphate -> ADP + D-Fructose 1,6-bisphosphate + H+ in the cytosol. Fructose-1-phosphate kinase (EC 2.7.1.56), encoded by WP_003079916.1.
- Glycerol 3-phosphate + NADP+ <-> Dihydroxyacetone phosphate + H+ + NADPH in the cytosol. Glycerol-3-phosphate dehydrogenase (NADP) (EC 1.1.1.94), encoded by WP_003080491.1.
- D-Tagatose 1,6-biphosphate <-> Dihydroxyacetone phosphate + Glyceraldehyde 3-phosphate in the cytosol. Tagatose-bisphosphate aldolase (EC 4.1.2.40), encoded by WP_040841781.1.
- Glycerol 3-phosphate + H2O -> Glycerol + Phosphate in the cytosol. Glycerol-3-phosphatase (EC 3.1.3.21), encoded by WP_040841709.1.
- Glycerol + NAD+ -> Dihydroxyacetone + H+ + NADH in the cytosol. Glycerol dehydrogenase (EC 1.1.1.6), no gene assigned.
- D-Glucosamine 6-phosphate + H2O -> D-Fructose 6-phosphate + Ammonium in the cytosol. Glucosamine-6-phosphate deaminase (EC 3.5.99.6), encoded by WP_003081860.1.
- H2O + Melibiose -> D-Galactose + D-Glucose in the cytosol. A-galactosidase (melibiose) (EC 3.2.1.22), no gene assigned.
- ATP + D-Galactose <-> ADP + Alpha-D-Galactose 1-phosphate + H+ in the cytosol. Galactokinase (EC 2.7.1.6), no gene assigned.
- Myo-Inositol + NADP+ <-> H+ + NADPH + 2-Inosose in the cytosol. Ketoinositol reductase, no gene assigned.
- Maltoheptaose + Phosphate <-> D-Glucose 1-phosphate + Maltohexaose in the cytosol. Maltodextrin phosphorylase (maltoheptaose) (EC 2.4.1.1), encoded by WP_003080727.1.
- Maltopentaose + Phosphate <-> D-Glucose 1-phosphate + Maltotetraose in the cytosol. Maltodextrin phosphorylase (maltopentaose) (EC 2.4.1.1), encoded by WP_003080727.1.
- Maltohexaose + Phosphate <-> D-Glucose 1-phosphate + Maltopentaose in the cytosol. Maltodextrin phosphorylase (maltohexaose) (EC 2.4.1.1), encoded by WP_003080727.1.
- 2-Oxobutanoate + CoA -> Formate + Propanoyl-CoA in the cytosol. 2-Oxobutanoate formate lyase (EC 2.3.1.54), encoded by WP_003080274.1 and WP_003081705.1.
- Phosphate + Propanoyl-CoA -> CoA + Propanoyl phosphate in the cytosol. Phosphate acetyltransferase (EC 2.3.1.8), encoded by WP_003081785.1.
- ADP + Propanoyl phosphate <-> ATP + Propionate (n-C3:0) in the cytosol. Propionate kinase (EC 2.7.2.15), encoded by WP_003081585.1.
- ATP + CoA + Propionate (n-C3:0) -> ADP + Phosphate + Propanoyl-CoA in the cytosol. Acetate-CoA ligase (ADP-forming) (EC 6.2.1.13), no gene assigned.
- ATP + D-Tagatose 6-phosphate -> ADP + H+ + D-Tagatose 1,6-biphosphate in the cytosol. Phosphofructokinase (EC 2.7.1.56), encoded by WP_003081280.1.
- D-Mannose 1-phosphate <-> D-Mannose 6-phosphate in the cytosol. Phosphomannomutase (EC 5.4.2.8), encoded by WP_003079385.1.
- H2O + D-Mannose 6-phosphate -> D-Mannose + Phosphate in the cytosol. Mannose 6-phosphate phosphatase, encoded by WP_003081145.1 or WP_040841709.1.
- ATP + D-Mannose -> ADP + H+ + D-Mannose 6-phosphate in the cytosol. Hexokinase (D-mannose:ATP) (EC 2.7.1.7), no gene assigned.
- Alpha-D-Ribose 1-phosphate <-> Alpha-D-Ribose 5-phosphate in the cytosol. Phosphopentomutase (EC 5.4.2, 5.4.2.2, 5.4.2.7), encoded by WP_003081951.1.
- H2O + Alpha-D-Ribose 5-phosphate -> Phosphate + D-Ribose in the cytosol. Ribose 5-phosphate phosphatase, encoded by WP_040841709.1.
- 2-Deoxy-D-ribose 1-phosphate <-> 2-Deoxy-D-ribose 5-phosphate in the cytosol. Phosphopentomutase 2 (deoxyribose) (EC 5.4.2.7), encoded by WP_003081951.1.
- 2-Deoxy-D-ribose 5-phosphate -> Acetaldehyde + Glyceraldehyde 3-phosphate in the cytosol. Deoxyribose-phosphate aldolase (EC 4.1.2.4), encoded by WP_003078957.1.
- Acetaldehyde + H2O + NAD+ -> Acetate + 2 H+ + NADH in the cytosol. Aldehyde dehydrogenase (acetaldehyde, NAD) (EC 1.2.1.5), encoded by WP_003081126.1.
- H2O + Sucrose -> D-Fructose + D-Glucose in the cytosol. Sucrose hydrolyzing enzyme (EC 3.2.1.48), encoded by WP_003082410.1.
- 2-Hydroxy-3-oxopropanoate + H+ + NADH <-> (R)-Glycerate + NAD+ in the cytosol. Tartronate semialdehyde reductase (EC 1.1.1.60), no gene assigned.
- UDPglucose <-> UDPgalactose in the cytosol. UDPglucose 4-epimerase (EC 5.1.3.2), encoded by WP_003079976.1 or WP_003080966.1 or WP_040841867.1.

Genes: WP_003082189.1, WP_003081897.1, WP_003081126.1, WP_003079116.1, WP_003082394.1, WP_003081393.1, WP_003078957.1, WP_040841709.1, WP_003082410.1, WP_003079916.1, WP_003080491.1, WP_003081860.1, WP_003082469.1, WP_003081904.1, WP_003082134.1, WP_003080593.1, WP_003080727.1, WP_003081145.1, WP_003080274.1, WP_003081705.1, WP_003081280.1, WP_003079077.1, WP_003080942.1, WP_003079385.1, WP_003081585.1, WP_003081951.1, WP_003081785.1, WP_003080497.1, WP_040841781.1, WP_003078767.1, WP_003079976.1, WP_003080966.1, WP_040841867.1, WP_003079492.1